Organism: [Clostridium] aminophilum. Proteins placed by automatic annotation (unreviewed entries).

Member: gamma-glutamyltransferase (EC 2.3.2.2); glutathione gamma-glutamate hydrolase (EC 3.4.19.13). Genes: SAMN04487771_10245 (A0A1I0F8B2)
  an N-terminal (5-L-glutamyl)-[peptide] + an alpha-amino acid = 5-L-glutamyl amino acid + an N-terminal L-alpha-aminoacyl-[peptide] [RHEA:23904]
  an S-substituted glutathione + H2O = an S-substituted L-cysteinylglycine + L-glutamate [RHEA:59468]
  glutathione + H2O = L-cysteinylglycine + L-glutamate [RHEA:28807]
Member: glutathione gamma-glutamate hydrolase (EC 3.4.19.13); gamma-glutamyltransferase (EC 2.3.2.2). Genes: SAMN04487771_102415 (A0A1I0F995)
  glutathione + H2O = L-cysteinylglycine + L-glutamate [RHEA:28807]
  an S-substituted glutathione + H2O = an S-substituted L-cysteinylglycine + L-glutamate [RHEA:59468]
  an N-terminal (5-L-glutamyl)-[peptide] + an alpha-amino acid = 5-L-glutamyl amino acid + an N-terminal L-alpha-aminoacyl-[peptide] [RHEA:23904]

Pathway: glutathione metabolism (sulfur metabolism) in [Clostridium] aminophilum.
